# Pantothenate and CoA biosynthesis - Blastochloris viridis
KEGG pathway bvr00770
Organism: Blastochloris viridis (Prokaryotes > Bacteria > Alphaproteobacteria > Blastochloris)
Genes are placed on KEGG's reference pathway by orthology. The organism may not use every step.
Class: Metabolism > Metabolism of cofactors and vitamins

[Coenzyme A biosynthesis, pantothenate => CoA (module M00120, complete in this genome)]
(1) Pantothenate => D-4'-Phosphopantothenate. ATP + Pantothenate <=> ADP + D-4'-Phosphopantothenate (R03018, EC 2.7.1.33). Catalysed by type I pantothenate kinase: BVIR_3269.
(2) D-4'-Phosphopantothenate => (R)-4'-Phosphopantothenoyl-L-cysteine. CTP + D-4'-Phosphopantothenate + L-Cysteine <=> CMP + Diphosphate + (R)-4'-Phosphopantothenoyl-L-cysteine (R04231, EC 6.3.2.5). Catalysed by phosphopantothenoylcysteine decarboxylase / phosphopantothenate---cysteine ligase: BVIR_3187.
(3) (R)-4'-Phosphopantothenoyl-L-cysteine => Pantetheine 4'-phosphate. (R)-4'-Phosphopantothenoyl-L-cysteine <=> Pantetheine 4'-phosphate + CO2 (R03269, EC 4.1.1.36). Catalysed by phosphopantothenoylcysteine decarboxylase / phosphopantothenate---cysteine ligase: BVIR_3187.
(4) Pantetheine 4'-phosphate <=> Dephospho-CoA. ATP + Pantetheine 4'-phosphate <=> Diphosphate + Dephospho-CoA (R03035, EC 2.7.7.3). Catalysed by pantetheine-phosphate adenylyltransferase: BVIR_1515.
(5) Dephospho-CoA => CoA. ATP + Dephospho-CoA <=> ADP + CoA (R00130, EC 2.7.1.24). Catalysed by dephospho-CoA kinase: BVIR_3284.

[Pantothenate biosynthesis, valine/L-aspartate => pantothenate (module M00119, partly present)]
(1) L-Valine <=> 3-Methyl-2-oxobutanoic acid. L-Valine + 2-Oxoglutarate <=> 3-Methyl-2-oxobutanoic acid + L-Glutamate (R01214, EC 2.6.1.42). Catalysed by branched-chain amino acid aminotransferase: BVIR_2453.
(2) 3-Methyl-2-oxobutanoic acid => 2-Dehydropantoate. 5,10-Methylenetetrahydrofolate + 3-Methyl-2-oxobutanoic acid + H2O <=> Tetrahydrofolate + 2-Dehydropantoate (R01226, EC 2.1.2.11). Catalysed by 3-methyl-2-oxobutanoate hydroxymethyltransferase: BVIR_657.
(3) 2-Dehydropantoate <=> (R)-Pantoate. Reaction R02472. No gene is listed for this step.
(4) New starting compound: L-Aspartate => beta-Alanine. L-Aspartate <=> beta-Alanine + CO2 (R00489, EC 4.1.1.11). Catalysed by aspartate 1-decarboxylase: BVIR_423.
(5) (R)-Pantoate + beta-Alanine => Pantothenate. ATP + (R)-Pantoate + beta-Alanine <=> AMP + Diphosphate + Pantothenate (R02473, EC 6.3.2.1). Catalysed by pantoate--beta-alanine ligase: BVIR_1453.

[Further reactions]
- Pantetheine 4'-phosphate <=> Dephospho-CoA. Dephospho-CoA + H2O <=> Pantetheine 4'-phosphate + AMP (R03036, EC 3.6.1.9). Catalysed by nucleoside triphosphate diphosphatase: BVIR_1640.
- CoA + Apo-[acyl-carrier protein] => Acyl-carrier protein + Adenosine 3',5'-bisphosphate. CoA + Apo-[acyl-carrier protein] <=> Adenosine 3',5'-bisphosphate + Acyl-carrier protein (R01625, EC 2.7.8.7, 2.7.8.-). Catalysed by holo-[acyl-carrier protein] synthase: BVIR_810; 4'-phosphopantetheinyl transferase: BVIR_2837, BVIR_3126.
- Pyruvate => (S)-2-Acetolactate. (S)-2-Acetolactate + CO2 <=> 2 Pyruvate (R00226, EC 2.2.1.6). Catalysed by acetolactate synthase I/II/III large subunit: BVIR_3014; acetolactate synthase I/III small subunit: BVIR_3013.
- (S)-2-Acetolactate => (R)-2,3-Dihydroxy-3-methylbutanoate. (R)-2,3-Dihydroxy-3-methylbutanoate + NADP+ <=> (S)-2-Acetolactate + NADPH + H+ (R04439, EC 1.1.1.86). Catalysed by ketol-acid reductoisomerase: BVIR_3012.
- (R)-2,3-Dihydroxy-3-methylbutanoate => 3-Methyl-2-oxobutanoic acid. (R)-2,3-Dihydroxy-3-methylbutanoate <=> 3-Methyl-2-oxobutanoic acid + H2O (R04441, EC 4.2.1.9). Catalysed by dihydroxy-acid dehydratase: BVIR_735.
- Pantetheine => Pantetheine 4'-phosphate. ATP + Pantetheine <=> ADP + Pantetheine 4'-phosphate (R02971, EC 2.7.1.33). Catalysed by type I pantothenate kinase: BVIR_3269.
- N-((R)-Pantothenoyl)-L-cysteine => (R)-4'-Phosphopantothenoyl-L-cysteine. ATP + N-((R)-Pantothenoyl)-L-cysteine <=> ADP + (R)-4'-Phosphopantothenoyl-L-cysteine (R04391, EC 2.7.1.33). Catalysed by type I pantothenate kinase: BVIR_3269.

[Modules complete in this genome]
- Valine/isoleucine biosynthesis, pyruvate => valine / 2-oxobutanoate => isoleucine (M00019)
- Coenzyme A biosynthesis, pantothenate => CoA (M00120)
